One subsystem of AGORA2 Exiguobacterium aurantiacum DSM 6208, a genome-scale metabolic model of Exiguobacterium aurantiacum DSM 6208, version 2.01: 14 reactions and 19 genes.

- ATP + 5-Phospho-alpha-D-ribose 1-diphosphate => Diphosphate + 1-(5-Phosphoribosyl)-ATP in the cytosol. ATP phosphoribosyltransferase (EC 2.4.2.17), encoded by g.241173.CDS.1995 or (g.241173.CDS.2459 and unknown gene).
- H2O + 1-(5-Phosphoribosyl)-ATP => H+ + Diphosphate + 1-(5-Phosphoribosyl)-AMP in the cytosol. phosphoribosyl-ATP pyrophosphatase (EC 3.6.1.31), encoded by g.241173.CDS.2255 and (g.241173.CDS.2255 or g.241173.CDS.2735).
- H2O + 1-(5-Phosphoribosyl)-AMP => 1-(5-Phosphoribosyl)-5-[(5-phosphoribosylamino)methylideneamino]imidazole-4-carboxamide in the cytosol. phosphoribosyl-AMP cyclohydrolase (EC 3.5.4.19), encoded by g.241173.CDS.2255 and (g.241173.CDS.2255 or g.241173.CDS.2735).
- 1-(5-Phosphoribosyl)-5-[(5-phosphoribosylamino)methylideneamino]imidazole-4-carboxamide <=> 5-[(5-phospho-1-deoxyribulos-1-ylamino)methylideneamino]-1-(5-phosphoribosyl)imidazole-4-carboxamide in the cytosol. 1-(5-phosphoribosyl)-5-[(5-phosphoribosylamino)methylideneamino)imidazole-4-carboxamide isomerase (EC 5.3.1.16), encoded by g.241173.CDS.2537.
- L-glutamine + 5-[(5-phospho-1-deoxyribulos-1-ylamino)methylideneamino]-1-(5-phosphoribosyl)imidazole-4-carboxamide => 5-Amino-1-(5-Phospho-D-ribosyl)imidazole-4-carboxamide + D-erythro-1-(Imidazol-4-yl)glycerol 3-phosphate + L-glutamate + H+ in the cytosol. Imidazole-glycerol-3-phosphate synthase (EC 2.4.2.-), encoded by g.241173.CDS.2126 and g.241173.CDS.2499.
- D-erythro-1-(Imidazol-4-yl)glycerol 3-phosphate => H2O + 3-(Imidazol-4-yl)-2-oxopropyl phosphate in the cytosol. imidazoleglycerol-phosphate dehydratase (EC 4.2.1.19), encoded by g.241173.CDS.2814 or g.241173.CDS.1459.
- 2-Oxoglutarate + L-Histidinol phosphate <=> L-glutamate + 3-(Imidazol-4-yl)-2-oxopropyl phosphate in the cytosol. Histidinol-phosphate aminotransferase (EC 2.6.1.9), encoded by (g.241173.CDS.2752 or g.241173.CDS.2453) and unknown gene.
- H2O + L-Histidinol phosphate => L-Histidinol + phosphate in the cytosol. histidinol-phosphatase (EC 3.1.3.15), encoded by g.241173.CDS.2590.
- H2O + L-Histidinol + 2 NAD+ => 3 H+ + L-histidine + 2 NADH in the cytosol. histidinol dehydrogenase (EC 1.1.1.23), encoded by g.241173.CDS.2394.
- L-Histidinol + NAD+ <=> H+ + L-Histidinal + NADH in the cytosol. L-histidinol:NAD+ oxidoreductase, encoded by g.241173.CDS.2394 or g.241173.CDS.2394.
- H2O + L-Histidinal + NAD+ => 2 H+ + L-histidine + NADH in the cytosol. L-histidinal:NAD+ oxidoreductase, encoded by g.241173.CDS.2394 or g.241173.CDS.2394.
- H2O + imidazole-4-acetaldehyde + NAD+ => 2 H+ + imidazol-4-ylacetate + NADH in the cytosol. Imidazole Acetaldeyde Dehydrogenase (EC 1.2.1.3), encoded by g.241173.CDS.216 or g.241173.CDS.2033 or g.241173.CDS.2113.
- 4-Imidazolone-5-propanoate + H2O => N-Formimidoyl-L-glutamate + H+ in the cytosol. Imidazolonepropionase (EC 3.5.2.7), encoded by g.241173.CDS.848.
- N-Formimidoyl-L-glutamate + H2O + H+ => Formamide + L-glutamate in the cytosol. formimidoylglutamase (EC 3.5.3.8), encoded by g.241173.CDS.779 or g.241173.CDS.275.

Genes: g.241173.CDS.1995, g.241173.CDS.2459, g.241173.CDS.779, g.241173.CDS.275, g.241173.CDS.2394, g.241173.CDS.2590, g.241173.CDS.2752, g.241173.CDS.2453, g.241173.CDS.2126, g.241173.CDS.2499, g.241173.CDS.2814, g.241173.CDS.1459, g.241173.CDS.216, g.241173.CDS.2033, g.241173.CDS.2113, g.241173.CDS.848, g.241173.CDS.2255, g.241173.CDS.2735, g.241173.CDS.2537

Subsystem: Histidine metabolism